Organism: Mannheimia varigena USDA-ARS-USMARC-1296. Proteins placed by automatic annotation (unreviewed entries).

Sub-pathway: glycine from L-serine
Step 1 of 1: glycine hydroxymethyltransferase (EC 2.1.2.1). Genes: glyA (X808_5340, W0Q9T0)
  (6R)-5,10-methylene-5,6,7,8-tetrahydrofolate + glycine + H2O = (6S)-5,6,7,8-tetrahydrofolate + L-serine [RHEA:15481]

Pathway: glycine biosynthesis (amino-acid biosynthesis) in Mannheimia varigena USDA-ARS-USMARC-1296.
